Organism: Asparagus officinalis
Source: MapMan bin assignment (PLAZA 5.0)

Subgroup 1 (13):
evm.TU.AsparagusV1_01.2704.V1.1, evm.TU.AsparagusV1_01.501.V1.1, evm.TU.AsparagusV1_01.527.V1.1, evm.TU.AsparagusV1_03.1985.V1.1, evm.TU.AsparagusV1_03.2990.V1.1, evm.TU.AsparagusV1_04.3141.V1.1, evm.TU.AsparagusV1_05.1991.V1.1, evm.TU.AsparagusV1_05.2182.V1.1, evm.TU.AsparagusV1_07.1006.V1.1, evm.TU.AsparagusV1_07.1173.V1.1, evm.TU.AsparagusV1_08.503.V1.1, evm.TU.AsparagusV1_10.775.V1.1, evm.TU.AsparagusV1_10.824.V1.1

Protein (12):
evm.TU.AsparagusV1_01.1577.V1.1, evm.TU.AsparagusV1_02.1998.V1.1, evm.TU.AsparagusV1_02.428.V1.1, evm.TU.AsparagusV1_04.2307.V1.1, evm.TU.AsparagusV1_05.1866.V1.1, evm.TU.AsparagusV1_05.3467.V1.1, evm.TU.AsparagusV1_06.1861.V1.1, evm.TU.AsparagusV1_07.1699.V1.1, evm.TU.AsparagusV1_07.3439.V1.1, evm.TU.AsparagusV1_07.396.V1.1, evm.TU.AsparagusV1_08.3369.V1.1, evm.TU.AsparagusV1_10.261.V1.1

MapMan bin: Multi-process regulation > calcium-dependent signalling > CBL-CIPK calcium sensor and kinase complex
Identifier: 27.7.6
Parent bin: Multi-process regulation > calcium-dependent signalling
Child terms with annotated genes: Multi-process regulation > calcium-dependent signalling > CBL-CIPK calcium sensor and kinase complex > calcium sensor (CBL) (13); Multi-process regulation > calcium-dependent signalling > CBL-CIPK calcium sensor and kinase complex > CBL-dependent protein kinase (CIPK) (12)
